L-methionine biosynthesis via salvage pathway in Limosilactobacillus albertensis

Class: Amino-acid biosynthesis. Proteins placed by automatic annotation (unreviewed entries).

Sub-pathway: S-methyl-5-thio-alpha-D-ribose 1-phosphate from S-methyl-5'-thioadenosine (hydrolase route)
Step 1 of 2: adenosylhomocysteine nucleosidase (EC 3.2.2.9). Genes: H5S40_04010 (A0A7W3TR41)
  5'-deoxyadenosine + H2O = 5-deoxy-D-ribose + adenine [RHEA:29859]
